Shoot (tiller) formation and regulation of tiller angle

Organism: Triticum turgidum
Source: Plant Reactome R-TTU-9924451; GO: gravitropism (GO:0009630)

Inferred computationally, by protein orthology, from the curated rice pathway; names of forms and residue numbers follow that pathway's proteins.

Part of: Shoot gravitropism: development, growth, and architecture of shoot in response to gravity

Steps (the source gives no order; links and order are inferred where one step's product is used by another):

Step 1: LAZY1-BRXL complex formation
Homologues of LAZY1 + Homologues of OsBRXL1 -> LAZY1-BRXL1/4
Compartment: plasma membrane
Where:
  Homologues of LAZY1 = any of LAZY1 (TRITD6Av1G224570), LAZY1 (TRITD6Bv1G229050)
  Homologues of OsBRXL1 = any of OsBRXL1 (TRITD6Bv1G157470), OsBRXL1 (TRITD6Av1G170890)
  LAZY1-BRXL1/4 = complex of Homologues of LAZY1, Homologues of OsBRXL1
Followed by: step 2

Step 2: Localization of LAZY1 in the nucleus
LAZY1-BRXL1/4 [plasma membrane] -> Homologues of LAZY1 [nucleoplasm] + Homologues of OsBRXL1 [cytosol]

Step 3: Transcription of HSFA2D
Outputs: Homologues of HSFA2D
Compartment: nucleoplasm
Where:
  Homologues of HSFA2D = any of HSFA2D (TRITD4Av1G008900), HSFA2D (TRITD4Bv1G165680)
Followed by: step 4

Step 4: Expression of LAZY 1
Outputs: Homologues of LAZY1
Compartment: nucleoplasm
Activated by: Homologues of HSFA2D

Step 5: Transcription of LIC
Outputs: Homologues of OsLIC
Compartment: nucleoplasm
Where:
  Homologues of OsLIC = any of TRITD7Bv1G174020, TRITD7Av1G224400
Follows, from another pathway: Phospho BZR/BES is dephosphorylated (in Brassinosteroid signaling)

Step 6: transcription of OsG1
Outputs: Homologues of OsGI
Compartment: nucleoplasm
Where:
  Homologues of OsGI = any of TRITD3Av1G037220, TRITD3Bv1G046120

Step 7: Transcription of TAC1
Outputs: Homologues of TAC1
Compartment: nucleoplasm
Activated by: OsHOX1-OsHOX28
Where:
  Homologues of TAC1 = any of TAC1 (TRITD5Bv1G169450), TAC1 (TRITD5Av1G179940)
  OsHOX1-OsHOX28 = complex of OsHOX1 (TRITD1Av1G140940), Homologues of OsHOX28
  Homologues of OsHOX28 = any of OsHOX28 (TRITD7Av1G024040), OsHOX28 (TRITD4Av1G236840)

Step 8: Transcription of WOX6
Outputs: Homologues of WOX6
Compartment: nucleoplasm
Negative regulators: OsHOX1-OsHOX28
Where:
  Homologues of WOX6 = any of WOX6 (TRITD4Bv1G109220), WOX6 (TRITD4Av1G066630)

Step 9: Expression of SAUR39
Outputs: SAUR39 (TRITD5Bv1G180250)
Compartment: cytosol

Step 10: Expression of OsEXPA5
Outputs: Homologues of EXPB5
Compartment: basolateral plasma membrane
Where:
  Homologues of EXPB5 = any of EXPB5 (TRITD2Bv1G204100), EXPB5 (TRITD2Av1G243400)

Members (20): TRITD1Av1G140940, TRITD2Av1G243400, TRITD2Bv1G204100, TRITD3Av1G037220, TRITD3Bv1G046120, TRITD4Av1G008900, TRITD4Av1G066630, TRITD4Av1G236840, TRITD4Bv1G109220, TRITD4Bv1G165680, TRITD5Av1G179940, TRITD5Bv1G169450, TRITD5Bv1G180250, TRITD6Av1G170890, TRITD6Av1G224570, TRITD6Bv1G157470, TRITD6Bv1G229050, TRITD7Av1G024040, TRITD7Av1G224400, TRITD7Bv1G174020